Cysteine and methionine metabolism - Butyricimonas virosa
KEGG pathway bvir00270
Organism: Butyricimonas virosa (Prokaryotes > Bacteria > Bacteroidota > Butyricimonas)
Derived from the reference map by orthology, which does not show that the pathway is active here.
Class: Metabolism > Amino acid metabolism

[Cysteine biosynthesis, methionine => cysteine (module M00609, partly present)]
(1) L-Methionine => S-Adenosyl-L-methionine. Orthophosphate + Diphosphate + S-Adenosyl-L-methionine <=> ATP + L-Methionine + H2O (R00177, EC 2.5.1.6). Catalysed by S-adenosylmethionine synthetase: I6J59_18645.
(2) S-Adenosyl-L-methionine => S-Adenosyl-L-homocysteine. Reaction R10404. No gene is listed for this step.
(3) S-Adenosyl-L-homocysteine => S-Ribosyl-L-homocysteine. S-Adenosyl-L-homocysteine + H2O <=> S-Ribosyl-L-homocysteine + Adenine (R00194, EC 3.2.2.9). Catalysed by adenosylhomocysteine nucleosidase: I6J59_07570.
(4) S-Ribosyl-L-homocysteine => L-Homocysteine. S-Ribosyl-L-homocysteine <=> (S)-4,5-Dihydroxypentane-2,3-dione + L-Homocysteine (R01291, EC 4.4.1.21). Catalysed by S-ribosylhomocysteine lyase: I6J59_07575.
(5) L-Homocysteine => L-Cystathionine. Reaction R10305. No gene is listed for this step.
(6) L-Cystathionine <=> L-Cysteine. Reaction R01001. No gene is listed for this step.

[Further reactions]
S-Adenosyl-L-methionine => S-Adenosylmethioninamine. S-Adenosyl-L-methionine + H+ <=> S-Adenosylmethioninamine + CO2 (R00178, EC 4.1.1.50). Catalysed by S-adenosylmethionine decarboxylase: I6J59_16315.
5'-Methylthioadenosine => 5-Methylthio-D-ribose. 5'-Methylthioadenosine + H2O <=> Adenine + 5-Methylthio-D-ribose (R01401, EC 3.2.2.9). Catalysed by adenosylhomocysteine nucleosidase: I6J59_07570.
5'-Methylthioadenosine => S-Methyl-5-thio-D-ribose 1-phosphate. 5'-Methylthioadenosine + Orthophosphate <=> Adenine + S-Methyl-5-thio-D-ribose 1-phosphate (R01402, EC 2.4.2.28). Catalysed by purine-nucleoside/S-methyl-5'-thioadenosine phosphorylase / adenosine deaminase: pgeF (I6J59_18775).
S-Methyl-5-thio-D-ribose 1-phosphate <=> S-Methyl-5-thio-D-ribulose 1-phosphate (R04420, EC 5.3.1.23). Catalysed by methylthioribose-1-phosphate isomerase: mtnA (I6J59_00215).
L-Aspartate => 4-Phospho-L-aspartate. ATP + L-Aspartate <=> ADP + 4-Phospho-L-aspartate (R00480, EC 2.7.2.4). Catalysed by aspartate kinase: I6J59_01570, I6J59_18025.
4-Phospho-L-aspartate => L-Aspartate 4-semialdehyde. L-Aspartate 4-semialdehyde + Orthophosphate + NADP+ <=> 4-Phospho-L-aspartate + NADPH + H+ (R02291, EC 1.2.1.11). Catalysed by aspartate-semialdehyde dehydrogenase: I6J59_04865.
L-Cystathionine => L-Homocysteine. L-Cystathionine + H2O <=> L-Homocysteine + Ammonia + Pyruvate (R01286, EC 4.4.1.13). Catalysed by cysteine-S-conjugate beta-lyase: I6J59_03575.
L-Homocysteine => L-Methionine. 5-Methyltetrahydrofolate + L-Homocysteine <=> Tetrahydrofolate + L-Methionine (R00946, EC 2.1.1.13). Catalysed by 5-methyltetrahydrofolate--homocysteine methyltransferase: metH (I6J59_10575).
S-Adenosyl-L-methionine => S-Adenosyl-L-homocysteine. S-Adenosyl-L-methionine + DNA cytosine <=> S-Adenosyl-L-homocysteine + 5-Methylcytosine in DNA (R04858, EC 2.1.1.37). Catalysed by DNA (cytosine-5)-methyltransferase 1: dcm (I6J59_12425).
5'-Methylthioadenosine => 5'-S-Methyl-5'-thioinosine. 5'-Methylthioadenosine + H2O <=> 5'-S-Methyl-5'-thioinosine + Ammonia (R09660, EC 3.5.4.31). Catalysed by 5-methylthioadenosine/S-adenosylhomocysteine deaminase: I6J59_02090.
L-Aspartate 4-semialdehyde => L-Homocysteine. Hydrogen sulfide + L-Aspartate 4-semialdehyde + 2 Reduced ferredoxin + 2 H+ <=> L-Homocysteine + H2O + 2 Oxidized ferredoxin (R12505, EC 2.8.1.16). Catalysed by L-aspartate semialdehyde sulfurtransferase: I6J59_10590; L-aspartate semialdehyde sulfurtransferase ferredoxin: I6J59_10585.
S-Inosyl-L-homocysteine => S-Adenosyl-L-homocysteine. S-Adenosyl-L-homocysteine + H2O <=> S-Inosyl-L-homocysteine + Ammonia (R00193, EC 3.5.4.28). Catalysed by 5-methylthioadenosine/S-adenosylhomocysteine deaminase: I6J59_02090.
2-Oxobutanoate <=> (S)-2-Aminobutanoate. (S)-2-Aminobutanoate + 2-Oxoglutarate <=> 2-Oxobutanoate + L-Glutamate (R10991, EC 2.6.1.42). Catalysed by branched-chain amino acid aminotransferase: I6J59_12190.
L-Cysteine <=> Pyruvate. L-Cysteine + H2O <=> Hydrogen sulfide + Pyruvate + Ammonia (R00782, EC 4.4.1.13). Catalysed by cysteine-S-conjugate beta-lyase: I6J59_03575.
3-Sulfino-L-alanine => 3-Sulfinylpyruvate. 3-Sulfino-L-alanine + 2-Oxoglutarate <=> 3-Sulfinylpyruvate + L-Glutamate (R02619, EC 2.6.1.1). Catalysed by aspartate aminotransferase: I6J59_02830, I6J59_06530.
L-Cysteine <=> Mercaptopyruvate. L-Cysteine + 2-Oxoglutarate <=> Mercaptopyruvate + Glutamate (R00896, EC 2.6.1.1). Catalysed by aspartate aminotransferase: I6J59_02830, I6J59_06530.
L-Cysteate <=> 3-Sulfopyruvate. L-Cysteate + 2-Oxoglutarate <=> 3-Sulfopyruvate + L-Glutamate (R02433, EC 2.6.1.1). Catalysed by aspartate aminotransferase: I6J59_02830, I6J59_06530.
L-Cystine => Thiocysteine. L-Cystine + H2O <=> Pyruvate + Ammonia + Thiocysteine (R02408, EC 4.4.1.13). Catalysed by cysteine-S-conjugate beta-lyase: I6J59_03575.
L-Serine => Dehydroalanine. L-Serine <=> Dehydroalanine + H2O (R00590, EC 4.3.1.17). Catalysed by L-serine dehydratase: I6J59_13480.
O-Phospho-L-serine <=> 3-Phosphonooxypyruvate. O-Phospho-L-serine + 2-Oxoglutarate <=> 3-Phosphonooxypyruvate + L-Glutamate (R04173, EC 2.6.1.52). Catalysed by phosphoserine aminotransferase: serC (I6J59_17910).
3-Phosphonooxypyruvate <=> 3-Phospho-D-glycerate. 3-Phospho-D-glycerate + NAD+ <=> 3-Phosphonooxypyruvate + NADH + H+ (R01513, EC 1.1.1.95). Catalysed by D-3-phosphoglycerate dehydrogenase / 2-oxoglutarate reductase: I6J59_17905.
L-Methionine S-oxide => L-Methionine. L-Methionine + Thioredoxin disulfide + H2O <=> L-Methionine S-oxide + Thioredoxin (R02025, EC 1.8.4.14). Catalysed by L-methionine (R)-S-oxide reductase: I6J59_11885.
(2R)-3-Sulfolactate <=> 3-Sulfopyruvate. (2R)-3-Sulfolactate + NAD+ <=> 3-Sulfopyruvate + NADH + H+ (R07136, EC 1.1.1.37). Catalysed by malate dehydrogenase: mdh (I6J59_06805).
